Thiamine diphosphate biosynthesis in Bipolaris zeicola 26-R-13

Class: Cofactor biosynthesis. Proteins placed by automatic annotation (unreviewed entries).

Sub-pathway: thiamine diphosphate from thiamine
Step 1 of 1: thiamine diphosphokinase (EC 2.7.6.2). Genes: COCCADRAFT_107545 (W6XV31)
  thiamine + ATP = thiamine diphosphate + AMP + H(+) [RHEA:11576]

Sub-pathway: thiamine phosphate from 4-amino-2-methyl-5-diphosphomethylpyrimidine and 4-methyl-5-(2-phosphoethyl)-thiazole
Step 1 of 1: thiamine phosphate synthase (EC 2.5.1.3); hydroxyethylthiazole kinase (EC 2.7.1.50). Genes: COCCADRAFT_6682 (W6Y7W2)
  4-methyl-5-(2-phosphooxyethyl)-thiazole + 4-amino-2-methyl-5-(diphosphooxymethyl)pyrimidine + H(+) = thiamine phosphate + diphosphate [RHEA:22328]
  2-(2-carboxy-4-methylthiazol-5-yl)ethyl phosphate + 4-amino-2-methyl-5-(diphosphooxymethyl)pyrimidine + 2 H(+) = thiamine phosphate + CO2 + diphosphate [RHEA:47848]
  2-[(2R,5Z)-2-carboxy-4-methylthiazol-5(2H)-ylidene]ethyl phosphate + 4-amino-2-methyl-5-(diphosphooxymethyl)pyrimidine + 2 H(+) = thiamine phosphate + CO2 + diphosphate [RHEA:47844]
  5-(2-hydroxyethyl)-4-methylthiazole + ATP = 4-methyl-5-(2-phosphooxyethyl)-thiazole + ADP + H(+) [RHEA:24212]

Not placed at a step:
Member. Genes: COCCADRAFT_38030 (W6YKP7)
  N(6)-(pyridoxal phosphate)-L-lysyl-[4-amino-5-hydroxymethyl-2-methylpyrimidine phosphate synthase] + L-histidyl-[4-amino-5-hydroxymethyl-2-methylpyrimidine phosphate synthase] + 2 Fe(3+) + 4 H2O = L-lysyl-[4-amino-5-hydroxymethyl-2-methylpyrimidine phosphate synthase] + (2S)-2-amino-5-hydroxy-4-oxopentanoyl-[4-amino-5-hydroxymethyl-2-methylpyrimidine phosphate synthase] + 4-amino-2-methyl-5-(phosphooxymethyl)pyrimidine + 3-oxopropanoate + 2 Fe(2+) + 2 H(+) [RHEA:65756]
